# Steroid biosynthesis - Mycolicibacterium aurum
KEGG pathway mauu00100
Organism: Mycolicibacterium aurum (Prokaryotes > Bacteria > Actinomycetota > Mycolicibacterium)
Genes are placed on KEGG's reference pathway by orthology. The organism may not use every step.
Class: Metabolism > Lipid metabolism

Reactions
  Obtusifoliol => 4alpha-Methyl-5alpha-ergosta-8,14,24(28)-trien-3beta-ol. Obtusifoliol + 3 [Reduced NADPH---hemoprotein reductase] + 3 Oxygen <=> 4alpha-Methyl-5alpha-ergosta-8,14,24(28)-trien-3beta-ol + Formate + 3 [Oxidized NADPH---hemoprotein reductase] + 4 H2O (R05731, EC 1.14.14.154). Catalysed by sterol 14alpha-demethylase: NCTC10437_04921.
  Lanosterol => 4,4-Dimethyl-5alpha-cholesta-8,14,24-trien-3beta-ol. Lanosterol + 3 [Reduced NADPH---hemoprotein reductase] + 3 Oxygen <=> 4,4-Dimethyl-5alpha-cholesta-8,14,24-trien-3beta-ol + Formate + 3 [Oxidized NADPH---hemoprotein reductase] + 4 H2O (R05640, EC 1.14.14.154). Catalysed by sterol 14alpha-demethylase: NCTC10437_04921.
  Lanosterol => 4,4-Dimethyl-5alpha-cholesta-8,14,24-trien-3beta-ol. Lanosterol + 6 Reduced ferredoxin + 6 H+ + 3 Oxygen <=> 4,4-Dimethyl-5alpha-cholesta-8,14,24-trien-3beta-ol + Formate + 6 Oxidized ferredoxin + 4 H2O (R12323, EC 1.14.15.36). Catalysed by sterol 14alpha-demethylase: NCTC10437_04921.
